A KEGG organism pathway
Organism: Acinetobacter ursingii (Prokaryotes > Bacteria > other Gammaproteobacteria > Acinetobacter)
Genes are placed on KEGG's reference pathway by orthology. The organism may not use every step.
Only part of this genome's gene assignments is listed here.

## Genes
  URS_2288: ribonuclease III [K03685; EC 3.1.26.3]
  URS_0409: oligoribonuclease [K13288; EC 3.1.-.-]

The pathway described above: Ribosome biogenesis in eukaryotes - Acinetobacter ursingii
KEGG pathway aug03008
Class: Genetic Information Processing > Translation

Ribosomes are the cellular factories responsible for making proteins. In eukaryotes, ribosome biogenesis involves the production and correct assembly of four rRNAs and about 80 ribosomal proteins. It requires hundreds of factors not present in the mature particle. In the absence of these proteins, ribosome biogenesis is stalled and cell growth is terminated even under optimal growth conditions. The primary pre-rRNA transcript is assembled into the 90S pre-ribosome, which contains both 40S and 60S assembly factors. Within this complex, the pre-rRNA is cleaved. pre-60S ribosomes are subjected to several sequential processing steps in the nucleoplasm involving numerous assembly intermediates before it is exported to the cytoplasm and matured into the 60S ribosomal subunit. The pre-40S ribosome is matured to the small ribosomal subunit in the cytoplasm by cleavage.
